Phosphatidylethanolamine biosynthesis in Marinomonas profundi

Class: Phospholipid metabolism. Proteins placed by automatic annotation (unreviewed entries).

Sub-pathway: phosphatidylethanolamine from CDP-diacylglycerol
Step 2 of 2: phosphatidylserine decarboxylase (EC 4.1.1.65). Genes: psd (HGG82_12605, A0A847R3F5)
  a 1,2-diacyl-sn-glycero-3-phospho-L-serine + H(+) = a 1,2-diacyl-sn-glycero-3-phosphoethanolamine + CO2 [RHEA:20828]
